Urea degradation in Segniliparus rotundus DSM 44985

Class: Nitrogen metabolism. Proteins placed by automatic annotation (unreviewed entries).

Sub-pathway: CO(2) and NH(3) from urea (urease route)
Step 1 of 1: urease (EC 3.5.1.5). Genes: ureC (Srot_1778, D6Z8F8), ureB (Srot_1779, D6Z8F9), ureA (Srot_1780, D6Z8G0)
  urea + 2 H2O + H(+) = hydrogencarbonate + 2 NH4(+) [RHEA:20557]
